Pathway: Carbon fixation in photosynthetic organisms - Momordica charantia (bitter melon)
KEGG pathway mcha00710
Organism: Momordica charantia (bitter melon) (Eukaryotes > Plants > Eudicots > Cucumber family)
Projected from a reference pathway through KEGG orthologs, so not all of it need apply to this organism.
Class: Metabolism > Energy metabolism

Reductive pentose phosphate cycle (Calvin cycle) (module M00165, complete in this genome):
(1) CO2 + D-Ribulose 1,5-bisphosphate => 3-Phospho-D-glycerate. D-Ribulose 1,5-bisphosphate + CO2 + H2O <=> 2 3-Phospho-D-glycerate (R00024, EC 4.1.1.39). Catalysed by ribulose-bisphosphate carboxylase large chain: rbcL (36165240); ribulose-bisphosphate carboxylase small chain: 111018606.
(2) 3-Phospho-D-glycerate => 3-Phospho-D-glyceroyl phosphate. ATP + 3-Phospho-D-glycerate <=> ADP + 3-Phospho-D-glyceroyl phosphate (R01512, EC 2.7.2.3). Catalysed by phosphoglycerate kinase: 111014298, 111016741, 111018067.
(3) 3-Phospho-D-glyceroyl phosphate => D-Glyceraldehyde 3-phosphate. D-Glyceraldehyde 3-phosphate + Orthophosphate + NAD+ <=> 3-Phospho-D-glyceroyl phosphate + NADH + H+ (R01061, EC 1.2.1.12). Catalysed by glyceraldehyde 3-phosphate dehydrogenase (phosphorylating): 111006370, 111008959, 111008960, GAPCP-2 (111016815), 111018002. Alternatively: D-Glyceraldehyde 3-phosphate + Orthophosphate + NADP+ <=> 3-Phospho-D-glyceroyl phosphate + NADPH + H+ (R01063, EC 1.2.1.13). Catalysed by glyceraldehyde-3-phosphate dehydrogenase (NADP+) (phosphorylating): GAPB (111007569), 111016929.
(4) D-Glyceraldehyde 3-phosphate <=> Glycerone phosphate (R01015, EC 5.3.1.1). Catalysed by triosephosphate isomerase (TIM): TIM (111015469), 111017057, TPI (111017058).
(5) D-Glyceraldehyde 3-phosphate + Glycerone phosphate => D-Fructose 1,6-bisphosphate. D-Fructose 1,6-bisphosphate <=> Glycerone phosphate + D-Glyceraldehyde 3-phosphate (R01068, EC 4.1.2.13). Catalysed by fructose-bisphosphate aldolase, class I: 111010338, 111013656, 111014312, 111015380, 111020058.
(6) D-Fructose 1,6-bisphosphate => D-Fructose 6-phosphate. D-Fructose 1,6-bisphosphate + H2O <=> D-Fructose 6-phosphate + Orthophosphate (R00762, EC 3.1.3.11). Catalysed by fructose-1,6-bisphosphatase I: 111008144, 111019410, 111019417, FBP (111021172).
(7) D-Fructose 6-phosphate + D-Glyceraldehyde 3-phosphate <=> D-Erythrose 4-phosphate + D-Xylulose 5-phosphate (R01067, EC 2.2.1.1). Catalysed by transketolase: 111016064, 111022787.
(8) D-Erythrose 4-phosphate + Glycerone phosphate => Sedoheptulose 1,7-bisphosphate. Sedoheptulose 1,7-bisphosphate <=> Glycerone phosphate + D-Erythrose 4-phosphate (R01829, EC 4.1.2.13). Catalysed by fructose-bisphosphate aldolase, class I: 111010338, 111013656, 111014312, 111015380, 111020058.
(9) From the product of step 7: D-Erythrose 4-phosphate + D-Fructose 6-phosphate => Sedoheptulose 7-phosphate + D-Glyceraldehyde 3-phosphate. Sedoheptulose 7-phosphate + D-Glyceraldehyde 3-phosphate <=> D-Erythrose 4-phosphate + D-Fructose 6-phosphate (R08575, EC 2.2.1.2). Catalysed by transaldolase: 111006891, 111023345, TRA2 (111025138).
(10) From the product of step 8: Sedoheptulose 1,7-bisphosphate => Sedoheptulose 7-phosphate. Sedoheptulose 1,7-bisphosphate + H2O <=> Sedoheptulose 7-phosphate + Orthophosphate (R01845, EC 3.1.3.37). Catalysed by sedoheptulose-bisphosphatase: SBPASE (111023757).
(11) Sedoheptulose 7-phosphate + D-Glyceraldehyde 3-phosphate <=> D-Ribose 5-phosphate + D-Xylulose 5-phosphate (R01641, EC 2.2.1.1). Catalysed by transketolase: 111016064, 111022787.
(12) D-Ribose 5-phosphate <=> D-Ribulose 5-phosphate (R01056, EC 5.3.1.6). Catalysed by ribose 5-phosphate isomerase A: 111012703, EMB3119 (111012997), 111018741, 111020035.
(13) From the product of step 11: D-Xylulose 5-phosphate => D-Ribulose 5-phosphate. D-Ribulose 5-phosphate <=> D-Xylulose 5-phosphate (R01529, EC 5.1.3.1). Catalysed by ribulose-phosphate 3-epimerase: 111006649, RPE (111009039).
(14) D-Ribulose 5-phosphate => D-Ribulose 1,5-bisphosphate. ATP + D-Ribulose 5-phosphate <=> ADP + D-Ribulose 1,5-bisphosphate (R01523, EC 2.7.1.19). Catalysed by phosphoribulokinase: PRK (111014799), 111024444.

C4-dicarboxylic acid cycle, NAD - malic enzyme type (module M00171, complete in this genome):
(1) Phosphoenolpyruvate => Oxaloacetate. Orthophosphate + Oxaloacetate <=> H2O + Phosphoenolpyruvate + CO2 (R00345, EC 4.1.1.31). Catalysed by phosphoenolpyruvate carboxylase: 111016801, 111016802, PPC4 (111023897), PPC3 (111025911).
(2) Oxaloacetate <=> L-Aspartate. L-Aspartate + 2-Oxoglutarate <=> Oxaloacetate + L-Glutamate (R00355, EC 2.6.1.1). Catalysed by aspartate aminotransferase, cytoplasmic: ASP3 (111005162); aspartate aminotransferase, mitochondrial: 111013883, ASP1 (111016746).
(3) L-Aspartate <=> Oxaloacetate. Reaction R00355 (ASP3, 111013883, ASP1), as in step 2 of module M00171.
(4) Oxaloacetate => (S)-Malate. (S)-Malate + NAD+ <=> Oxaloacetate + NADH + H+ (R00342, EC 1.1.1.37). Catalysed by malate dehydrogenase: C-NAD-MDH1 (111008799), 111014482; malate dehydrogenase: 111005763, MDH (111007243), 111012865.
(5) (S)-Malate => Pyruvate. (S)-Malate + NAD+ <=> Pyruvate + CO2 + NADH + H+ (R00214, EC 1.1.1.39). Catalysed by malate dehydrogenase (decarboxylating): NAD-ME1 (111016110), NAD-ME2 (111023088).
(6) Pyruvate <=> L-Alanine. L-Alanine + 2-Oxoglutarate <=> Pyruvate + L-Glutamate (R00258, EC 2.6.1.2). Catalysed by alanine transaminase: ALAAT2 (111019764), 111020322; glutamate--glyoxylate aminotransferase: 111004830, AOAT2 (111019711).
(7) L-Alanine <=> Pyruvate. Reaction R00258 (ALAAT2, 111020322, 111004830, AOAT2), as in step 6 of module M00171.
(8) Pyruvate => Phosphoenolpyruvate. ATP + Pyruvate + Orthophosphate <=> AMP + Phosphoenolpyruvate + Diphosphate (R00206, EC 2.7.9.1). Catalysed by pyruvate, orthophosphate dikinase: PPDK (111009223).

C4-dicarboxylic acid cycle, NADP - malic enzyme type (module M00172, complete in this genome):
(1) Phosphoenolpyruvate => Oxaloacetate. Reaction R00345 (111016801, 111016802, PPC4, PPC3), as in step 1 of module M00171.
(2) Oxaloacetate => (S)-Malate. (S)-Malate + NADP+ <=> Oxaloacetate + NADPH + H+ (R00343, EC 1.1.1.82). Catalysed by malate dehydrogenase (NADP+): 111010262.
(3) (S)-Malate <=> Pyruvate + CO2. (S)-Malate + NADP+ <=> Pyruvate + CO2 + NADPH + H+ (R00216, EC 1.1.1.40). Catalysed by malate dehydrogenase (oxaloacetate-decarboxylating)(NADP+): NADP-ME2 (111004998), NADP-ME1 (111014522), 111018719, 111021036.
(4) Pyruvate => Phosphoenolpyruvate. Reaction R00206 (PPDK), as in step 8 of module M00171.

Further reactions:
- Oxaloacetate => Phosphoenolpyruvate. ATP + Oxaloacetate <=> ADP + Phosphoenolpyruvate + CO2 (R00341, EC 4.1.1.49). Catalysed by phosphoenolpyruvate carboxykinase (ATP): 111005485, 111008216, 111012464.

Compounds on the reference map, across all species:
H2O; CO2; Pyruvate; Oxaloacetate; L-Alanine; L-Aspartate; Phosphoenolpyruvate; D-Fructose 6-phosphate; Glycerone phosphate; D-Ribose 5-phosphate; D-Glyceraldehyde 3-phosphate; (S)-Malate; 3-Phospho-D-glycerate; D-Ribulose 5-phosphate; D-Xylulose 5-phosphate; 3-Phospho-D-glyceroyl phosphate; D-Erythrose 4-phosphate; D-Fructose 1,6-bisphosphate; Sedoheptulose 1,7-bisphosphate; D-Ribulose 1,5-bisphosphate; Sedoheptulose 7-phosphate

Modules complete in this genome:
- C4-dicarboxylic acid cycle, phosphoenolpyruvate carboxykinase type (M00170)
- C4-dicarboxylic acid cycle, NAD - malic enzyme type (M00171)
- C4-dicarboxylic acid cycle, NADP - malic enzyme type (M00172)
- CAM (Crassulacean acid metabolism), dark (M00168)
- Reductive pentose phosphate cycle (Calvin cycle) (M00165)
- CAM (Crassulacean acid metabolism), light (M00169)

Related pathways:
- Glycolysis / Gluconeogenesis; Phenylalanine, tyrosine and tryptophan biosynthesis; Glyoxylate and dicarboxylate metabolism
